Siroheme biosynthesis in Streptomyces venezuelae ATCC 10712

Class: Porphyrin-containing compound metabolism. Proteins placed by automatic annotation (unreviewed entries).

Sub-pathway: sirohydrochlorin from precorrin-2
Step 1 of 1: precorrin-2 dehydrogenase (EC 1.3.1.76). Genes: SVEN_1152 (F2RCT1)
  precorrin-2 + NAD(+) = sirohydrochlorin + NADH + 2 H(+) [RHEA:15613]
